Glycerol degradation via glycerol kinase pathway in Caballeronia zhejiangensis

Class: Polyol metabolism. Proteins placed by automatic annotation (unreviewed entries).

Sub-pathway: sn-glycerol 3-phosphate from glycerol
Step 1 of 1: glycerol kinase (EC 2.7.1.30). Genes: glpK (BG60_00635, A0A656QPH0), glpK (BG60_14135, A0A656QQB4)
  glycerol + ATP = sn-glycerol 3-phosphate + ADP + H(+) [RHEA:21644]
